Organism: Manihot esculenta
Source: MapMan bin assignment (MapMan store resource 540)

Genes assigned to this bin (3):
- LOC110625180 (uroporphyrinogen decarboxylase)
- LOC110619094 (uroporphyrinogen decarboxylase, chloroplastic)
- LOC110611944 (uroporphyrinogen decarboxylase 1, chloroplastic)

MapMan bin: Coenzyme metabolism > tetrapyrrole biosynthesis > protoporphyrin IX formation > uroporphyrinogen III decarboxylase
Identifier: 7.12.4.1
Parent bin: Coenzyme metabolism > tetrapyrrole biosynthesis > protoporphyrin IX formation
